Organism: Anthoceros agrestis
Source: MapMan bin assignment (PLAZA 5.0)

Pyrophosphorylase (3):
AagrBONN_evm.TU.Sc2ySwM_117.1508, AagrBONN_evm.TU.Sc2ySwM_117.1509, AagrBONN_evm.TU.Sc2ySwM_228.909

Pyrophosphorylase activator (2):
AagrBONN_evm.TU.Sc2ySwM_362.2154, AagrBONN_evm.TU.Sc2ySwM_344.4800

Pyrophosphohydrolase (1):
AagrBONN_evm.TU.Sc2ySwM_228.1772

MapMan bin: Carbohydrate metabolism > nucleotide sugar biosynthesis > GDP-D-mannose biosynthesis
Identifier: 3.13.1
Parent bin: Carbohydrate metabolism > nucleotide sugar biosynthesis
Child terms with annotated genes: Carbohydrate metabolism > nucleotide sugar biosynthesis > GDP-D-mannose biosynthesis > GDP-D-mannose pyrophosphorylase (VTC1) (3); Carbohydrate metabolism > nucleotide sugar biosynthesis > GDP-D-mannose biosynthesis > GDP-D-mannose pyrophosphorylase activator (KONJAC) (2); Carbohydrate metabolism > nucleotide sugar biosynthesis > GDP-D-mannose biosynthesis > GDP-D-mannose pyrophosphohydrolase (NUDT9) (1)
